# Cysteine and methionine metabolism - Clostridium tagluense
KEGG pathway ctag00270
Organism: Clostridium tagluense (Prokaryotes > Bacteria > Clostridia > Clostridium)
The steps and any description are KEGG's general ones. This genome's genes are matched to them by orthology.
Class: Metabolism > Amino acid metabolism

[Cysteine biosynthesis, serine => cysteine (module M00021, complete in this genome)]
(1) L-Serine <=> O-Acetyl-L-serine. L-Serine + Acetyl-CoA <=> O-Acetyl-L-serine + CoA (R00586, EC 2.3.1.30). Catalysed by serine O-acetyltransferase: cysE (LL095_01130).
(2) O-Acetyl-L-serine + Hydrogen sulfide => L-Cysteine. O-Acetyl-L-serine + Hydrogen sulfide <=> L-Cysteine + Acetate (R00897, EC 2.5.1.47). Catalysed by cysteine synthase: cysK (LL095_01125), cysK (LL095_12765), LL095_19385, LL095_04230.

[Methionine biosynthesis, aspartate => homoserine => methionine (module M00017, partly present)]
(1) L-Aspartate => 4-Phospho-L-aspartate. ATP + L-Aspartate <=> ADP + 4-Phospho-L-aspartate (R00480, EC 2.7.2.4). Catalysed by aspartate kinase: LL095_07955, dapG (LL095_14145), LL095_19380.
(2) 4-Phospho-L-aspartate => L-Aspartate 4-semialdehyde. L-Aspartate 4-semialdehyde + Orthophosphate + NADP+ <=> 4-Phospho-L-aspartate + NADPH + H+ (R02291, EC 1.2.1.11). Catalysed by aspartate-semialdehyde dehydrogenase: asd (LL095_18615).
(3) L-Aspartate 4-semialdehyde <=> L-Homoserine. L-Homoserine + NAD+ <=> L-Aspartate 4-semialdehyde + NADH + H+ (R01773, EC 1.1.1.3). Catalysed by homoserine dehydrogenase: LL095_07960. Alternatively: L-Homoserine + NADP+ <=> L-Aspartate 4-semialdehyde + NADPH + H+ (R01775, EC 1.1.1.3). Catalysed by homoserine dehydrogenase: LL095_07960.
(4) L-Homoserine <=> O-Succinyl-L-homoserine. Reaction R01777. No gene is listed for this step.
(5) O-Succinyl-L-homoserine => L-Cystathionine. Reaction R03260. No gene is listed for this step.
(6) From the product of step 3: L-Homoserine => O-Phospho-L-homoserine. Reaction R01771. No gene is listed for this step.
(7) O-Phospho-L-homoserine => L-Cystathionine. Reaction R13363. No gene is listed for this step.
(8) L-Cystathionine => L-Homocysteine. L-Cystathionine + H2O <=> L-Homocysteine + Ammonia + Pyruvate (R01286, EC 4.4.1.13). Catalysed by cysteine-S-conjugate beta-lyase: LL095_13035; cysteine-S-conjugate beta-lyase: LL095_10660.
(9) L-Homocysteine => L-Methionine. Reaction R00946 or R04405. No gene is listed for this step.

[Cysteine biosynthesis, methionine => cysteine (module M00609, partly present)]
(1) L-Methionine => S-Adenosyl-L-methionine. Orthophosphate + Diphosphate + S-Adenosyl-L-methionine <=> ATP + L-Methionine + H2O (R00177, EC 2.5.1.6). Catalysed by S-adenosylmethionine synthetase: metK (LL095_00965), metK (LL095_24780).
(2) S-Adenosyl-L-methionine => S-Adenosyl-L-homocysteine. Reaction R10404. No gene is listed for this step.
(3) S-Adenosyl-L-homocysteine => S-Ribosyl-L-homocysteine. S-Adenosyl-L-homocysteine + H2O <=> S-Ribosyl-L-homocysteine + Adenine (R00194, EC 3.2.2.9). Catalysed by adenosylhomocysteine nucleosidase: LL095_11495, LL095_14850.
(4) S-Ribosyl-L-homocysteine => L-Homocysteine. S-Ribosyl-L-homocysteine <=> (S)-4,5-Dihydroxypentane-2,3-dione + L-Homocysteine (R01291, EC 4.4.1.21). Catalysed by S-ribosylhomocysteine lyase: LL095_19390.
(5) L-Homocysteine => L-Cystathionine. Reaction R10305. No gene is listed for this step.
(6) L-Cystathionine <=> L-Cysteine. Reaction R01001. No gene is listed for this step.

[Further reactions]
  S-Adenosyl-L-methionine => S-Adenosylmethioninamine. S-Adenosyl-L-methionine + H+ <=> S-Adenosylmethioninamine + CO2 (R00178, EC 4.1.1.50). Catalysed by S-adenosylmethionine decarboxylase: speD (LL095_18610).
  S-Adenosylmethioninamine => 5'-Methylthioadenosine. S-Adenosylmethioninamine + Putrescine <=> 5'-Methylthioadenosine + Spermidine (R01920, EC 2.5.1.16). Catalysed by spermidine synthase: speE (LL095_09665).
  5'-Methylthioadenosine => 5-Methylthio-D-ribose. 5'-Methylthioadenosine + H2O <=> Adenine + 5-Methylthio-D-ribose (R01401, EC 3.2.2.9). Catalysed by adenosylhomocysteine nucleosidase: LL095_11495, LL095_14850.
  5'-Methylthioadenosine => S-Methyl-5-thio-D-ribose 1-phosphate. 5'-Methylthioadenosine + Orthophosphate <=> Adenine + S-Methyl-5-thio-D-ribose 1-phosphate (R01402, EC 2.4.2.28). Catalysed by purine-nucleoside/S-methyl-5'-thioadenosine phosphorylase / adenosine deaminase: pgeF (LL095_13225).
  S-Adenosyl-L-methionine => S-Adenosyl-L-homocysteine. S-Adenosyl-L-methionine + DNA cytosine <=> S-Adenosyl-L-homocysteine + 5-Methylcytosine in DNA (R04858, EC 2.1.1.37). Catalysed by DNA (cytosine-5)-methyltransferase 1: dcm (LL095_03725).
  L-Methionine => Methanethiol. L-Methionine + H2O <=> Methanethiol + Ammonia + 2-Oxobutanoate (R00654, EC 4.4.1.11). Catalysed by methionine-gamma-lyase: megL (LL095_17600).
  2-Oxobutanoate <=> (S)-2-Aminobutanoate. (S)-2-Aminobutanoate + 2-Oxoglutarate <=> 2-Oxobutanoate + L-Glutamate (R10991, EC 2.6.1.42). Catalysed by branched-chain amino acid aminotransferase: LL095_01240, LL095_15300.
  L-Cysteine <=> Pyruvate. L-Cysteine + H2O <=> Hydrogen sulfide + Pyruvate + Ammonia (R00782, EC 4.4.1.13). Catalysed by cysteine-S-conjugate beta-lyase: LL095_13035; cysteine-S-conjugate beta-lyase: LL095_10660.
  3-Sulfino-L-alanine <=> L-Alanine + Sulfur dioxide (R00863, EC 4.1.1.12). Catalysed by aspartate 4-decarboxylase: aspD (LL095_09675).
  3-Sulfino-L-alanine => 3-Sulfinylpyruvate. 3-Sulfino-L-alanine + 2-Oxoglutarate <=> 3-Sulfinylpyruvate + L-Glutamate (R02619, EC 2.6.1.1). Catalysed by aspartate aminotransferase: LL095_14105; aspartate aminotransferase: LL095_16680.
  L-Cysteine <=> Mercaptopyruvate. L-Cysteine + 2-Oxoglutarate <=> Mercaptopyruvate + Glutamate (R00896, EC 2.6.1.1). Catalysed by aspartate aminotransferase: LL095_14105; aspartate aminotransferase: LL095_16680.
  L-Cysteate <=> 3-Sulfopyruvate. L-Cysteate + 2-Oxoglutarate <=> 3-Sulfopyruvate + L-Glutamate (R02433, EC 2.6.1.1). Catalysed by aspartate aminotransferase: LL095_14105; aspartate aminotransferase: LL095_16680.
  D-Cysteine => Pyruvate. D-Cysteine + H2O <=> Hydrogen sulfide + Ammonia + Pyruvate (R01874, EC 4.4.1.15). Catalysed by D-cysteine desulfhydrase: LL095_03125.
  L-Cystine => Thiocysteine. L-Cystine + H2O <=> Pyruvate + Ammonia + Thiocysteine (R02408, EC 4.4.1.13). Catalysed by cysteine-S-conjugate beta-lyase: LL095_13035; cysteine-S-conjugate beta-lyase: LL095_10660.
  L-Serine => Dehydroalanine. L-Serine <=> Dehydroalanine + H2O (R00590, EC 4.3.1.17). Catalysed by L-serine dehydratase: sdaAA (LL095_19210), sdaAB (LL095_19215).
  3-Phosphonooxypyruvate <=> 3-Phospho-D-glycerate. 3-Phospho-D-glycerate + NAD+ <=> 3-Phosphonooxypyruvate + NADH + H+ (R01513, EC 1.1.1.95). Catalysed by D-3-phosphoglycerate dehydrogenase / 2-oxoglutarate reductase: LL095_23010.
  O-Phospho-L-serine => L-Cysteine. O-Phospho-L-serine + Hydrogen sulfide <=> L-Cysteine + Orthophosphate (R07274, EC 2.5.1.47). Catalysed by cysteine synthase: cysK, LL095_19385, LL095_04230.
  L-Methionine S-oxide => L-Methionine. L-Methionine + Thioredoxin disulfide + H2O <=> L-Methionine S-oxide + Thioredoxin (R02025, EC 1.8.4.14). Catalysed by L-methionine (R)-S-oxide reductase: LL095_17955.

[Modules complete in this genome]
  Cysteine biosynthesis, serine => cysteine (M00021)
